# Protein biosynthesis > ribosome biogenesis > rRNA biosynthesis > post-transcriptional rRNA modification > methylation > rRNA adenosine dimethylase (DIM1B)

Organism: Hordeum vulgare
Source: MapMan bin assignment (PLAZA 5.0)

Genes assigned to this bin (1):
- Horvu_MOREX_2H01G315100

Identifier: 17.1.1.2.1.2
Parent bin: Protein biosynthesis > ribosome biogenesis > rRNA biosynthesis > post-transcriptional rRNA modification > methylation
